Selenocompound metabolism - Dietzia timorensis
KEGG pathway dtm00450
Organism: Dietzia timorensis (Prokaryotes > Bacteria > Actinomycetota > Dietzia)
Derived from the reference map by orthology, which does not show that the pathway is active here.
Class: Metabolism > Metabolism of other amino acids

Reactions
- L-Selenocysteine => L-Alanine + Hydrogen selenide. L-Selenocysteine + Reduced acceptor <=> Hydrogen selenide + L-Alanine + Acceptor (R03599, EC 4.4.1.16). Catalysed by cysteine desulfurase / selenocysteine lyase: BJL86_1682.
- Selenate => Adenylyl selenate. ATP + Selenate <=> Diphosphate + Adenylyl selenate (R04929, EC 2.7.7.4). Catalysed by bifunctional enzyme CysN/CysC: BJL86_2583; sulfate adenylyltransferase subunit 2: BJL86_2584.
- L-Selenocystathionine => Selenohomocysteine. L-Selenocystathionine + H2O <=> Selenohomocysteine + Ammonia + Pyruvate (R04941, EC 4.4.1.13). Catalysed by cysteine-S-conjugate beta-lyase: BJL86_0835.
- Selenohomocysteine => L-Selenomethionine. Selenohomocysteine + 5-Methyltetrahydropteroyltri-L-glutamate <=> L-Selenomethionine + Tetrahydropteroyltri-L-glutamate (R09365, EC 2.1.1.13, 2.1.1.14). Catalysed by 5-methyltetrahydrofolate--homocysteine methyltransferase: BJL86_1642; 5-methyltetrahydropteroyltriglutamate--homocysteine methyltransferase: BJL86_2730, BJL86_2889.
- L-Selenomethionine => Selenomethionyl-tRNA(Met). ATP + L-Selenomethionine + tRNA(Met) <=> AMP + Diphosphate + Selenomethionyl-tRNA(Met) (R04773, EC 6.1.1.10). Catalysed by methionyl-tRNA synthetase: BJL86_2231.
- Selenite => Hydrogen selenide. Hydrogen selenide + 3 NADP+ + 3 H2O <=> Selenite + 3 NADPH + 5 H+ (R03596, EC 1.8.1.9). Catalysed by thioredoxin reductase (NADPH): BJL86_1876, BJL86_3352.
- Methylselenic acid => Methaneselenol. 2 NADPH + 2 H+ + Methylselenic acid <=> 2 NADP+ + 2 H2O + Methaneselenol (R09372, EC 1.8.1.9). Catalysed by thioredoxin reductase (NADPH): BJL86_1876, BJL86_3352.
